Fatty acid beta-oxidation in Mycolicibacterium insubricum

Class: Lipid metabolism. Proteins placed by automatic annotation (unreviewed entries).

Member: 3-hydroxyacyl-CoA dehydrogenase (EC 1.1.1.35). Genes: BST26_11845 (A0A1X0DCK1)
  a (3S)-3-hydroxyacyl-CoA + NAD(+) = a 3-oxoacyl-CoA + NADH + H(+) [RHEA:22432]
Other members. Genes: BST26_16475 (A0A1X0D3Q7)
